Lipid metabolism > lipid degradation > fatty acid degradation > glyoxylate cycle
Ananas comosus, MapMan bin assignment (PLAZA 5.0)

Identifier: 5.7.3.6
Parent bin: Lipid metabolism > lipid degradation > fatty acid degradation
Child terms with annotated genes: Lipid metabolism > lipid degradation > fatty acid degradation > glyoxylate cycle > citrate synthase (2); Lipid metabolism > lipid degradation > fatty acid degradation > glyoxylate cycle > aconitase (4); Lipid metabolism > lipid degradation > fatty acid degradation > glyoxylate cycle > isocitrate lyase (2); Lipid metabolism > lipid degradation > fatty acid degradation > glyoxylate cycle > malate synthase (1); Lipid metabolism > lipid degradation > fatty acid degradation > glyoxylate cycle > peroxisomal NAD-dependent malate dehydrogenase (2); Lipid metabolism > lipid degradation > fatty acid degradation > glyoxylate cycle > acetate-malate shunt (2)

Lipid metabolism > lipid degradation > fatty acid degradation > glyoxylate cycle > citrate synthase (2):
Aco004295, LOC109710921

Lipid metabolism > lipid degradation > fatty acid degradation > glyoxylate cycle > aconitase (4):
- Aco009034
- LOC109713589 (aconitate hydratase, cytoplasmic-like)
- LOC109720243 (putative aconitate hydratase, cytoplasmic)
- LOC109724911 (aconitate hydratase, cytoplasmic)

Lipid metabolism > lipid degradation > fatty acid degradation > glyoxylate cycle > isocitrate lyase (2):
Aco020547 Aco009073

Lipid metabolism > lipid degradation > fatty acid degradation > glyoxylate cycle > malate synthase (1):
- LOC109726333 (malate synthase, glyoxysomal)

Lipid metabolism > lipid degradation > fatty acid degradation > glyoxylate cycle > peroxisomal NAD-dependent malate dehydrogenase (2):
- Aco008626
- LOC109713362 (malate dehydrogenase, glyoxysomal)

Lipid metabolism > lipid degradation > fatty acid degradation > glyoxylate cycle > acetate-malate shunt (2):
LOC109724112, LOC109709364
